EMBL GEMs Paracoccus saliphilus DSM 18447: Transport, Outer Membrane
Organism: Paracoccus saliphilus DSM 18447
21 reactions and 6 genes.
The model file names no subsystems; reactions are grouped by the subsystem or pathway that their identifiers have in BiGG, VMH, KEGG or MetaCyc, so a group may be only a fragment of its pathway.

1. Ketogluconate transport via diffusion  extracellular to periplasm (2DHGLCNtex)
   2-Dehydro-D-gluconate [extracellular space] <=> 2-Dehydro-D-gluconate [periplasm]

2. DHCINM transport via diffusion  extracellular to periplasm (34DHCINMtex)
   3,4-Dihydroxy-trans-cinnamate [extracellular space] <=> 3,4-Dihydroxy-trans-cinnamate [periplasm]

3. 3-methylbutanoic acid transport via diffusion (extracellular to periplasm) (3MBtex)
   3-Methylbutanoic acid [extracellular space] <=> 3-Methylbutanoic acid [periplasm]
   Genes: WP_076522431.1 or WP_076526420.1

4. 4-hydroxybenzaldehyde transport via diffusion (extracellular to periplasm) (4HBALDtex)
   4-Hydroxybenzaldehyde [extracellular space] <=> 4-Hydroxybenzaldehyde [periplasm]
   Genes: WP_076522431.1 or WP_076526420.1

5. 4-Hydroxybenzoate transport (extracellular) (4HBZtex)
   4-Hydroxybenzoate [extracellular space] <=> 4-Hydroxybenzoate [periplasm]
   Genes: WP_076522431.1 or WP_076526420.1

6. Arsenate transporter (extracellular to periplasm) (ASO4tex)
   Arsenate [extracellular space] <=> Arsenate [periplasm]
   Genes: WP_076522431.1 or WP_076526420.1

7. Benzaldehyde transport via diffusion (Extra-organism to periplasm) (BZALtex)
   Benzaldehyde [periplasm] <=> Benzaldehyde [extracellular space]
   Genes: WP_076522431.1 or WP_076526420.1

8. Benzoate transport via diffusion (extracellular to periplasm) (BZtex)
   Benzoate [extracellular space] <=> Benzoate [periplasm]
   Genes: WP_076522431.1 or WP_076526420.1

9. CHOLS LPAREN ex RPAREN (CHOLS_ex)
   Choline sulfate [extracellular space] <=> Choline sulfate [periplasm]

10. Fe-enterobactin transport via ton system (extracellular) (FEENTERtonex)
   Fe-enterobactin [extracellular space] + H+ [periplasm] => H+ [cytosol] + Fe-enterobactin [periplasm]

11. Ferulate transport via diffusion  extracellular to periplasm (FERtex)
   Ferulate [extracellular space] <=> Ferulate [periplasm]

12. Guanine transport via diffusion (extracellular to periplasm) (GUAtex)
   Guanine [extracellular space] <=> Guanine [periplasm]
   Genes: WP_076522431.1 or WP_076526420.1

13. 4-hydroxyphenylacetate transport via diffusion (extracellular to periplasm) (HPAtex)
   4-Hydroxyphenylacetate [extracellular space] <=> 4-Hydroxyphenylacetate [periplasm]
   Genes: WP_076527083.1

14. Isobutyrate transport via diffusion (extracellular to periplasm) (IBTtex)
   Isobutyrate [extracellular space] <=> Isobutyrate [periplasm]
   Genes: WP_076522431.1 or WP_076526420.1

15. KDO(2)-lipid IV A transport via vector (periplasm to extracellular) (K2L4Atex)
   KDO(2)-lipid IV(A) [periplasm] => KDO(2)-lipid IV(A) [extracellular space]

16. Salmochelin S4 Fe III transport via ton system extracellular (SALCHS4FEtonex)
   H+ [periplasm] + Salmochelin-S4-Fe-III [extracellular space] => H+ [cytosol] + Salmochelin-S4-Fe-III [periplasm]

17. Toluene  outer membrane porin transport (TOLtex)
   Toluene [extracellular space] <=> Toluene [periplasm]
   Genes: WP_076522431.1 or WP_076526420.1

18. Novobiocin transport via diffusion (extracellular to periplasm) (NOVBCNtex)
   Novobiocin [extracellular space] <=> Novobiocin [periplasm]
   Genes: none (spontaneous)

19. Novobiocin transport via TolC system (NOVBCNtpp)
   H+ [periplasm] + Novobiocin [periplasm] => H+ [cytosol] + Novobiocin [extracellular space]
   Genes: WP_076522551.1 and WP_076528121.1 and WP_084203287.1

20. Rifampin transport via diffusion (extracellular to periplasm) (RFAMPtex)
   Rifampin [extracellular space] <=> Rifampin [periplasm]
   Genes: none (spontaneous)

21. Rifampin transport via TolC system (RFAMPtpp)
   H+ [periplasm] + Rifampin [periplasm] => H+ [cytosol] + Rifampin [extracellular space]
   Genes: WP_076522551.1 and WP_076528121.1 and WP_084203287.1